# Glycosphingolipid biosynthesis - ganglio series - Drosophila mojavensis
KEGG pathway dmo00604
Organism: Drosophila mojavensis (Eukaryotes > Animals > Insects > Diptera)
Derived from the reference map by orthology, which does not show that the pathway is active here.
Class: Metabolism > Glycan biosynthesis and metabolism

Reactions:
GM1 => GM2. GM1 + H2O <=> GM2 + D-Galactose (R06010, EC 3.2.1.23). Catalysed by beta-galactosidase: Dmoj_GI11295, Dmoj_GI23552.
GM2 => GM3. GM2 + H2O <=> GM3 + N-Acetyl-D-galactosamine (R06004, EC 3.2.1.52). Catalysed by hexosaminidase: Dmoj_GI15081, Dmoj_GI16594.

Other genes on the map:
Dmoj_GI13371: uncharacterized protein [K03372; EC 2.3.1.-]
